One subsystem of 280871.6 (emmamglass/ProbioticsAndWomensHealth), a genome-scale metabolic model of Mycolicibacterium llatzerense: 31 reactions and 36 genes.
The model file names no subsystems; reactions are grouped by the subsystem or pathway that their identifiers have in BiGG, VMH, KEGG or MetaCyc, so a group may be only a fragment of its pathway.
Identifiers like mdx:BTO20_12715 are KEGG genes, often of other species, which seem to stand in for this genome's matching genes.

reaction | equation | compartment | EC | gene rule | PMID
Homogentisate 1,2-dioxygenase | Homogentisate + O2 → 4-Maleylacetoacetate + H+ | cytosol | 1.13.11.5 | mdx:BTO20_12715 or myv:G155_10135 | -
4-(2-Aminoethyl)-1,2-benzenediol:oxygen | Dopamine + H2O + O2 → Protocatechuatealdehyde + NH3 + H2O2 | cytosol | 1.4.3.21, 1.4.3.4, 1.4.3.6 | miz:BAB75_24075 or mft:XA26_34530 or mdx:BTO20_29515 | -
3,4-Dihydroxyphenylacetaldehyde:NAD+ oxidoreductase | H2O + NAD + Protocatechuatealdehyde ⇌ Homoprotocatechuate + NADH + 2 H+ | cytosol | 1.2.1.29, 1.2.1.3, 1.2.1.5 | roa:Pd630_LPD05887 | -
3,4-Dihydroxyphenylacetaldehyde:NADP+ oxidoreductase | H2O + NADP + Protocatechuatealdehyde ⇌ NADPH + 2 H+ + Homoprotocatechuate | cytosol | 1.2.1.5 | roa:Pd630_LPD05887 | -
S-Adenosyl-L-methionine:catechol O-methyltransferase | S-Adenosyl-L-methionine + Homoprotocatechuate ⇌ Homovanillate + S-Adenosyl-homocysteine + H+ | cytosol | 2.1.1.25, 2.1.1.6 | myv:G155_17020 | -
Adrenaline O-Methyltransferase | S-Adenosyl-L-methionine + L-Adrenaline ⇌ S-Adenosyl-homocysteine + H+ + L-Metanephrine | cytosol | 2.1.1.6 | myv:G155_17020 | -
S-Adenosyl-L-methionine:catechol O-methyltransferase | S-Adenosyl-L-methionine + Dihydroxymandelic acid ⇌ Vanillylmandelic acid + S-Adenosyl-homocysteine + H+ | cytosol | 2.1.1.6 | myv:G155_17020 | -
RXN6666-7 | S-Adenosyl-L-methionine + Dopamine ⇌ S-Adenosyl-homocysteine + H+ + 3-Methoxytyramine | cytosol | 2.1.1.6 | myv:G155_17020 | -
S-Adenosyl-L-methionine:catechol O-methyltransferase | S-Adenosyl-L-methionine + 3,4-Dihydroxyphenylethyleneglycol ⇌ 3-Methoxy-4-hydroxyphenylethyleneglycol + S-Adenosyl-homocysteine + H+ | cytosol | 2.1.1.6 | myv:G155_17020 | -
Noradrenaline O-Methyltransferase | S-Adenosyl-L-methionine + Arterenol ⇌ S-Adenosyl-homocysteine + H+ + L-Normetanephrine | cytosol | 2.1.1.6 | myv:G155_17020 | -
Normetanephrine Oxidase | L-Normetanephrine + H2O + O2 → 3-Methoxy-4-hydroxyphenylglycolaldehyde + NH3 + H2O2 | cytosol | 1.4.3.4 | mft:XA26_34530 | -
3-Methoxy-4-hydroxyphenylglycolaldehyde:NADP+ oxidoreductase | H2O + NADP + 3-Methoxy-4-hydroxyphenylglycolaldehyde ⇌ Vanillylmandelic acid + NADPH + 2 H+ | cytosol | 1.2.1.5 | roa:Pd630_LPD05887 | -
3-Methoxy-4-hydroxyphenylglycolaldehyde:NAD+ oxidoreductase | 3-Methoxy-4-hydroxyphenylglycolaldehyde + H2O + NAD ⇌ NADH + 2 H+ + Vanillylmandelic acid | cytosol | 1.2.1.3, 1.2.1.5 | roa:Pd630_LPD05887 | -
3-Methoxytyramine:Oxygen Oxidoreductase (Deaminating) (Copper-Containing) | 3-Methoxytyramine + H2O + O2 → 3-Methoxy-4-hydroxyphenylacetaldehyde + NH3 + H2O2 | cytosol | 1.4.3.4 | mft:XA26_34530 | -
3-Methoxy-4-hydroxyphenylacetaldehyde:NAD+ oxidoreductase | 3-Methoxy-4-hydroxyphenylacetaldehyde + H2O + NAD ⇌ Homovanillate + NADH + 2 H+ | cytosol | 1.2.1.5 | roa:Pd630_LPD05887 | -
3-Methoxy-4-hydroxyphenylacetaldehyde:NADP+ oxidoreductase | H2O + NADP + 3-Methoxy-4-hydroxyphenylacetaldehyde ⇌ NADPH + 2 H+ + Homovanillate | cytosol | 1.2.1.5 | roa:Pd630_LPD05887 | -
Metanephrine Oxidase | L-Metanephrine + H2O + O2 → H2O2 + Methanamine + 3-Methoxy-4-hydroxyphenylglycolaldehyde | cytosol | 1.4.3.4 | mft:XA26_34530 | -
Tyramine:oxygen oxidoreductase(deaminating)(flavin-containing) | Tyramine + H2O + O2 → 4-Hydroxyphenylacetaldehyde + NH3 + H2O2 | cytosol | 1.4.3.21, 1.4.3.4, 1.4.3.6 | miz:BAB75_24075 or mft:XA26_34530 or mdx:BTO20_29515 | -
4-Hydroxyphenylacetaldehyde:NADP+ oxidoreductase | H2O + NADP + 4-Hydroxyphenylacetaldehyde ⇌ NADPH + 2 H+ + 4-Hydroxyphenylacetate | cytosol | 1.2.1.5 | roa:Pd630_LPD05887 | -
4-Hydroxyphenylacetaldehyde:NAD+ oxidoreductase | H2O + NAD + 4-Hydroxyphenylacetaldehyde ⇌ NADH + 2 H+ + 4-Hydroxyphenylacetate | cytosol | 1.2.1.29, 1.2.1.5, 1.2.1.53 | roa:Pd630_LPD05887 | -
4-Hydroxyphenylethanol:NAD+ oxidoreductase | NADH + H+ + 4-Hydroxyphenylacetaldehyde ⇌ Tyrosol + NAD | cytosol | 1.1.1.1, 1.1.1.90 | mgro:FZ046_14395 | -
Adrenaline Oxidase | L-Adrenaline + H2O + O2 → H2O2 + Methanamine + 3,4-Dihydroxymandelaldehyde | cytosol | 1.4.3.4 | mft:XA26_34530 | -
3,4-Dihydroxyphenylglycolaldehyde Reductase | 3,4-Dihydroxymandelaldehyde + NADH + H+ ⇌ 3,4-Dihydroxyphenylethyleneglycol + NAD | cytosol | 1.1.1.1 | bul:BW21_1944 or bpe:BP0777 or efq:DR75_2149 or mmc:Mmcs_1096 or mdr:MDOR_25280 or mmc:Mmcs_1713 or msm:MSMEG_0127 or mdu:MDUV_31790 or ret:RHE_CH00460 or laj:A0128_04240 or myv:G155_05085 or halr:EFA46_010005 or mhas:MHAS_03650 or mkm:Mkms_0513 or nfa:NFA_35620 or mdx:BTO20_03150 or gpo:GPOL_c28920 or msa:Mycsm_01089 or bts:Btus_1061 or mdx:BTO20_35350 or rha:RHA1_ro11170 or mdx:BTO20_12475 | -
3,4-Dihydroxyphenylglycolaldehyde Dehydrogenase | H2O + NAD + 3,4-Dihydroxymandelaldehyde ⇌ Dihydroxymandelic acid + NADH + 2 H+ | cytosol | 1.2.1.3, 1.2.1.5 | roa:Pd630_LPD05887 | -
3,4-Dihydroxymandelaldehyde:NADP+ oxidoreductase | H2O + NADP + 3,4-Dihydroxymandelaldehyde ⇌ NADPH + 2 H+ + Dihydroxymandelic acid | cytosol | 1.2.1.5 | roa:Pd630_LPD05887 | -
Noradrenaline Oxidase | Arterenol + H2O + O2 → NH3 + H2O2 + 3,4-Dihydroxymandelaldehyde | cytosol | 1.4.3.4 | mft:XA26_34530 | -
3,4-Dihydroxy-L-Phenylalanine:Oxygen 4,5-Oxidoreductase (Recyclizing) | L-Dopa + O2 → 4-(L-Alanin-3-yl)-2-hydroxy-cis,cis-muconate 6-semialdehyde + H+ | cytosol | 1.13.11.-, 1.13.11.29 | mtv:RVBD_0781 or myn:MyAD_01025 | -
3-Fumarylpyruvate Fumarylhydrolase | 3-Fumarylpyruvate + H2O → Pyruvate + H+ + Fumarate | cytosol | 3.7.1.-, 3.7.1.20, 3.7.1.5 | fal:FRAAL6170 or cwo:Cwoe_2814 | -
5-Oxopent-3-ene-1,2,5-tricarboxylate carboxy-lyase | 5-Carboxy-2-oxohept-3-enedioate + H+ → 2-Hydroxyhepta-2,4-dienedioate + CO2 | cytosol | 4.1.1.68 | sti:Sthe_2803 | -
rxn02885 | 2-Oxohept-3-enedioate ⇌ 2-Hydroxyhepta-2,4-dienedioate | cytosol | 5.3.2.M1, 5.3.3.- | sti:Sthe_2803 | -
4-Fumarylacetoacetate fumarylhydrola | Fumarylacetoacetate + H2O → H+ + Fumarate + Acetoacetate | cytosol | 3.7.1.2 | mdx:BTO20_12720 | -

Subsystem: Tyrosine metabolism